# Bradyrhizobium elkanii USDA 94

Carbohydrate-active enzymes of this genome, by CAZy family (locus or protein name [GenBank protein]).
Taxonomy ID: 398524
Lineage: cellular organisms; Bacteria; Pseudomonadati; Pseudomonadota; Alphaproteobacteria; Hyphomicrobiales; Nitrobacteraceae; Bradyrhizobium; Bradyrhizobium elkanii
Glycoside Hydrolases (GH) in 48 proteins; GlycosylTransferases (GT) in 66 proteins; Polysaccharide Lyases (PL) in 1 proteins; Carbohydrate Esterases (CE) in 9 proteins; Carbohydrate-Binding Modules (CBM) in 7 proteins

GH1
  QIH86_36035 [WLC06341.1]
GH2
  QIH86_01340 [WLC08207.1]
GH3
  QIH86_02895 [WLC08489.1]
  QIH86_24750 (NagZ) [WLC04253.1]
GH5
  QIH86_03365 [WLC08573.1]
  QIH86_07005 [WLC09249.1]
  QIH86_36290 [WLC06389.1]
GH12
  QIH86_45620 [WLC12563.1]
  QIH86_10035 [WLC09782.1]
  QIH86_45940 [WLC12761.1]
GH13
  QIH86_44420 [WLC07894.1]
  QIH86_11705 (TreY) [WLC10065.1]
  QIH86_44425 [WLC07895.1]
  QIH86_11730 [WLC10070.1]
  QIH86_11725 (TreS) [WLC10069.1]
GH15
  QIH86_11740 [WLC10072.1]
GH17
  QIH86_41020 [WLC07250.1]
  QIH86_24345 [WLC04174.1]
GH17+GT2
  QIH86_24355 [WLC04176.1]
GH23
  QIH86_11050 [WLC09959.1]
  QIH86_33010 [WLC05792.1]
  QIH86_13560 [WLC10406.1]
  QIH86_18470 [WLC11280.1]
  QIH86_20930 [WLC12243.1]
  QIH86_20565 [WLC11666.1]
  QIH86_43105 [WLC07647.1]
  QIH86_23240 [WLC03973.1]
GH28
  QIH86_10080 [WLC09790.1]
GH38
  QIH86_12270 [WLC10167.1]
GH39
  QIH86_30425 [WLC05306.1]
GH77
  QIH86_11735 (MalQ) [WLC10071.1]
GH79
  QIH86_32880 [WLC05769.1]
GH102
  QIH86_01165 [WLC12495.1]
GH103
  QIH86_37140 [WLC06542.1]
  QIH86_07920 [WLC09415.1]
  QIH86_18825 [WLC11348.1]
  QIH86_05590 [WLC08985.1]
  QIH86_36725 [WLC06468.1]
  QIH86_25035 [WLC04307.1]
  QIH86_24630 [WLC04229.1]
GH130
  QIH86_38670 [WLC06815.1]
GH176
  QIH86_32185 [WLC05640.1]
GH186
  QIH86_30160 [WLC05257.1]
GHnc
  QIH86_12235 [WLC10160.1]
GT2
  QIH86_30330 [WLC05288.1]
  QIH86_10225 (NodC) [WLC09814.1]
  QIH86_44315 [WLC07874.1]
  QIH86_20240 [WLC11613.1]
  QIH86_38200 [WLC06736.1]
  QIH86_30155 (MdoH) [WLC05256.1]
  QIH86_17795 [WLC11158.1]
  QIH86_30375 [WLC05297.1]
  QIH86_07250 [WLC09295.1]
  QIH86_14020 [WLC10479.1]
  QIH86_30325 [WLC12337.1]
  QIH86_45090 [WLC12638.1]
  QIH86_46430 [WLC12686.1]
  QIH86_23460 [WLC04015.1]
GT2+GT2+GT4
  QIH86_33785 [WLC05941.1]
GT4
  QIH86_36325 [WLC12397.1]
  QIH86_16545 [WLC10922.1]
  QIH86_16150 [WLC10846.1]
  QIH86_30430 [WLC05307.1]
  QIH86_16080 [WLC10832.1]
  QIH86_30465 [WLC05314.1]
  QIH86_03385 [WLC08577.1]
  QIH86_32195 [WLC05642.1]
  QIH86_12320 [WLC10174.1]
  QIH86_38675 [WLC06816.1]
  QIH86_16085 [WLC10833.1]
  QIH86_03375 [WLC08575.1]
  QIH86_34385 [WLC06043.1]
  QIH86_38295 [WLC06753.1]
  QIH86_22280 [WLC11992.1]
  QIH86_16440 [WLC12202.1]
  QIH86_16070 [WLC10830.1]
  QIH86_30410 [WLC05303.1]
  QIH86_30310 [WLC05286.1]
  QIH86_25295 [WLC04352.1]
  QIH86_25305 [WLC04354.1]
GT5
  QIH86_32160 (GlgA) [WLC05635.1]
  QIH86_33525 (GlgA) [WLC05890.1]
GT9
  QIH86_16445 (WaaF) [WLC10902.1]
GT19
  QIH86_22925 (LpxB) [WLC03913.1]
GT20
  QIH86_03250 [WLC08554.1]
GT22
  QIH86_42380 [WLC07507.1]
GT23
  QIH86_10255 [WLC09820.1]
GT26
  QIH86_38195 [WLC06735.1]
  QIH86_36300 [WLC12396.1]
GT28
  QIH86_12585 (MurG) [WLC10225.1]
GT30
  QIH86_07305 [WLC12102.1]
GT32
  QIH86_02060 [WLC08339.1]
GT35
  QIH86_04655 [WLC08813.1]
GT39
  QIH86_37280 [WLC06569.1]
GT41
  QIH86_36440 [WLC06417.1]
GT51
  QIH86_44095 (MtgA) [WLC12475.1]
  QIH86_44375 [WLC07886.1]
  QIH86_36480 [WLC06425.1]
  QIH86_30645 [WLC05349.1]
  QIH86_27315 [WLC04731.1]
  QIH86_23445 (PbpC) [WLC04012.1]
  QIH86_25340 [WLC04361.1]
GT112
  QIH86_40055 [WLC07073.1]
GT119
  QIH86_12580 (FtsW) [WLC10224.1]
GT121
  QIH86_16460 [WLC10905.1]
GTnc
  QIH86_01605 [WLC08251.1]
  QIH86_36850 [WLC06489.1]
  QIH86_16470 [WLC10907.1]
PL12
  QIH86_30415 [WLC05304.1]
CE4
  QIH86_01635 [WLC08257.1]
  QIH86_20280 [WLC11620.1]
  QIH86_10220 (NodB) [WLC09813.1]
  QIH86_20285 [WLC12234.1]
  QIH86_32745 (PuuE) [WLC05745.1]
  QIH86_25995 [WLC04484.1]
CE8
  QIH86_10085 [WLC09791.1]
CE9
  QIH86_40210 (NagA) [WLC07103.1]
CE11
  QIH86_12630 (LpxC) [WLC10233.1]
CBM48+GH13
  QIH86_11720 (GlgB) [WLC10068.1]
  QIH86_11710 (TreZ) [WLC10066.1]
  QIH86_04480 (GlgX) [WLC08780.1]
  QIH86_11715 (GlgX) [WLC10067.1]
CBM50
  QIH86_03560 [WLC08610.1]
CBM50+CBM50
  QIH86_24695 [WLC04242.1]
CBMnc
  QIH86_18115 [WLC11217.1]